Organism: Roseofilum reptotaenium AO1-A. Proteins placed by automatic annotation (unreviewed entries).

Sub-pathway: 5-phospho-alpha-D-ribose 1-diphosphate from D-ribose 5-phosphate (route I)
Step 1 of 1: ribose-phosphate diphosphokinase (EC 2.7.6.1). Genes: prs (BI308_08965, A0A1L9QTE2)
  D-ribose 5-phosphate + ATP = 5-phospho-alpha-D-ribose 1-diphosphate + AMP + H(+) [RHEA:15609]

Pathway: 5-phospho-alpha-D-ribose 1-diphosphate biosynthesis (metabolic intermediate biosynthesis) in Roseofilum reptotaenium AO1-A.
